Nutrient uptake > nitrogen assimilation > nitrate uptake system > signalling factor (NRG2)
Carica papaya, MapMan bin assignment (PLAZA 5.0)

Identifier: 25.1.2.2
Parent bin: Nutrient uptake > nitrogen assimilation > nitrate uptake system

Genes assigned to this bin (1):
- Cpa.g.sc410.2
